Carbohydrate-active enzymes of one genome, by CAZy family (locus or protein name [GenBank protein]).
Glycoside Hydrolases (GH) in 30 proteins; GlycosylTransferases (GT) in 35 proteins; Polysaccharide Lyases (PL) in 1 proteins; Carbohydrate Esterases (CE) in 5 proteins; Carbohydrate-Binding Modules (CBM) in 22 proteins

GH1
  LG311_17690 [XKG09865.1]
GH3
  LG311_04160 (NagZ) [XKG11262.1]
  LG311_18340 (BglX) [XKG09986.1]
GH13
  LG311_06610 [XKG12547.1]
  LG311_08460 (TreC) [XKG12056.1]
  LG311_14260 [XKG09257.1]
  LG311_05545 [XKG11509.1]
  LG311_08455 [XKG12055.1]
GH13+CBM41+CBM41+CBM48+GH13
  LG311_19350 (fragment) [XKG10175.1]
GH16
  LG311_18505 [XKG10017.1]
GH16+CBM4+CBM4+CBM4+CBM4
  LG311_17680 [XKG09863.1]
GH18
  LG311_13775 [XKG09164.1]
GH23
  LG311_06900 [XKG11758.1]
GH30
  LG311_17685 [XKG09864.1]
GH31
  LG311_05575 [XKG11514.1]
GH32
  LG311_19525 [XKG10210.1]
  LG311_20490 [XKG10392.1]
GH35
  LG311_18300 [XKG09978.1]
GH38
  LG311_19215 [XKG10148.1]
GH94
  LG311_18335 [XKG09985.1]
GH171
  LG311_04155 [XKG11261.1]
GH176
  LG311_07385 [XKG11850.1]
GH193
  LG311_10680 [XKG12470.1]
GH194
  LG311_10985 [XKG08639.1]
GHnc
  LG311_06950 [XKG11767.1]
GT2
  LG311_06555 [XKG11695.1]
  LG311_18500 [XKG10016.1]
  LG311_09950 [XKG12335.1]
  LG311_04255 [XKG12522.1]
  LG311_08310 [XKG12029.1]
  LG311_18960 [XKG10098.1]
  LG311_03395 [XKG11120.1]
  LG311_03400 [XKG11121.1]
  LG311_20890 [XKG10466.1]
  LG311_19260 [XKG10157.1]
  LG311_06985 [XKG11774.1]
GT4
  LG311_19320 [XKG10169.1]
  LG311_14695 [XKG09337.1]
  LG311_12485 (BshA) [XKG08924.1]
  LG311_18985 [XKG10103.1]
  LG311_06980 [XKG11773.1]
  LG311_19055 [XKG10117.1]
  LG311_19070 [XKG10120.1]
  LG311_16985 [XKG09762.1]
GT5
  LG311_17190 (GlgA) [XKG09800.1]
GT28
  LG311_14570 [XKG09313.1]
  LG311_12120 [XKG08860.1]
GT35
  LG311_17185 [XKG09799.1]
GT51
  LG311_20305 [XKG10357.1]
  LG311_16545 [XKG09679.1]
  LG311_06280 [XKG11643.1]
  LG311_05930 [XKG11581.1]
  LG311_12415 [XKG08911.1]
GT119
  LG311_03485 [XKG11136.1]
  LG311_17740 (FtsW) [XKG09875.1]
  LG311_09055 (SpovE) [XKG12169.1]
  LG311_01200 [XKG10725.1]
  LG311_17745 (RodA) [XKG09876.1]
GTnc
  LG311_19075 [XKG10121.1]
  LG311_06970 [XKG11771.1]
PLnc
  LG311_19050 [XKG10116.1]
CE4
  LG311_00945 (PdaB) [XKG10688.1]
  LG311_04230 (PdaA) [XKG11276.1]
  LG311_09755 [XKG12300.1]
CE9
  LG311_08365 (NagA) [XKG12038.1]
CE14
  LG311_12490 (Bshb1) [XKG08925.1]
CBM34+GH13
  LG311_06590 [XKG11702.1]
CBM41+CBM48+GH13
  LG311_19355 (fragment) [XKG10176.1]
CBM48+GH13
  LG311_17205 (GlgB) [XKG12656.1]
CBM50
  LG311_21165 [XKG10516.1]
  LG311_15875 (SpoviD) [XKG09554.1]
  LG311_15620 (SafA) [XKG09506.1]
  LG311_08490 [XKG12062.1]
  LG311_08350 (SafA) [XKG12035.1]
  LG311_11280 [XKG08697.1]
  LG311_12795 [XKG08982.1]
CBM50+CBM50
  LG311_07250 [XKG11823.1]
  LG311_08505 [XKG12065.1]
CBM50+CBM50+CBM50
  LG311_07780 [XKG11926.1]
CBM50+CBM50+CBM50+CBM50
  LG311_08005 [XKG11969.1]
  LG311_01290 [XKG10743.1]
CBM50+CBM50+GH18
  LG311_00115 [XKG10554.1]
CBM68+CBM48+GH13
  LG311_16715 (PulA) [XKG09711.1]

Together, these records describe Sutcliffiella horikoshii SLM-179.